Terpenoid backbone biosynthesis in Paeniclostridium sordellii CBA7122
Subsystem of AGORA2 Paeniclostridium sordellii CBA7122, a genome-scale metabolic model of Paeniclostridium sordellii CBA7122, version 2.01. It holds 14 reactions and 10 genes.
Reactions are grouped by the subsystem they have in other AGORA2 strains.

1. 1-deoxy-D-xylulose 5-phosphate synthase (DXPS), EC 4.1.3.37
   Glyceraldehyde 3-phosphate + H+ + Pyruvate => CO2 + 1-deoxy-D-xylulose 5-phosphate  (cytoplasm)
   Genes: Paeniclostridium_sordellii_CBA7122__.RAST.CDS.2245 or Paeniclostridium_sordellii_CBA7122__.RAST.CDS.2811
   MetaNetX MNXR55306

2. 1-deoxy-D-xylulose reductoisomerase, reversible (DXPRIr), EC 1.1.1.267
   1-deoxy-D-xylulose 5-phosphate + H+ + NADPH <=> 2-C-methyl-D-erythritol 4-phosphate + NADP+  (cytoplasm)
   Genes: Paeniclostridium_sordellii_CBA7122__.RAST.CDS.2515
   MetaNetX MNXR1818

3. 2-C-methyl-D-erythritol 4-phosphate cytidylyltransferase (MEPCT), EC 2.7.7.60
   2-C-methyl-D-erythritol 4-phosphate + CTP + H+ => 4-(cytidine 5-diphospho)-2-C-methyl-D-erythritol + Diphosphate  (cytoplasm)
   Genes: Paeniclostridium_sordellii_CBA7122__.RAST.CDS.53
   MetaNetX MNXR69431

4. 4-(cytidine 5-diphospho)-2-C-methyl-D-erythritol kinase (CDPMEK), EC 2.7.1.148
   4-(cytidine 5-diphospho)-2-C-methyl-D-erythritol + ATP => 2-phospho-4-(cytidine 5-diphospho)-2-C-methyl-D-erythritol + ADP + H+  (cytoplasm)
   Genes: Paeniclostridium_sordellii_CBA7122__.RAST.CDS.3303
   MetaNetX MNXR1102

5. 2-C-methyl-D-erythritol 2,4-cyclodiphosphate synthase (MECDPS), EC 4.6.1.12
   2-phospho-4-(cytidine 5-diphospho)-2-C-methyl-D-erythritol => 2-C-methyl-D-erythritol 2,4-cyclodiphosphate + CMP  (cytoplasm)
   Genes: Paeniclostridium_sordellii_CBA7122__.RAST.CDS.54
   MetaNetX MNXR3474

6. 2C-methyl-D-erythritol 2,4 cyclodiphosphate dehydratase (MECDPDH2), EC 1.17.7.1
   2-C-methyl-D-erythritol 2,4-cyclodiphosphate + NADH => 1-hydroxy-2-methyl-2-(E)-butenyl 4-diphosphate + H2O + NAD+  (cytoplasm)
   Genes: Paeniclostridium_sordellii_CBA7122__.RAST.CDS.2513
   MetaNetX MNXR55700

7. 1-hydroxy-2-methyl-2-(E)-butenyl 4-diphosphate reductase (dmpp) (DMPPS), EC 1.17.1.2
   1-hydroxy-2-methyl-2-(E)-butenyl 4-diphosphate + H+ + NADH => Dimethylallyl diphosphate + H2O + NAD+  (cytoplasm)
   Genes: Paeniclostridium_sordellii_CBA7122__.RAST.CDS.1855
   MetaNetX MNXR68731

8. 4-hydroxy-3-methylbut-2-enyl diphosphate reductase (NADP), reversible (DMPPS2r), EC 1.17.1.2
   1-hydroxy-2-methyl-2-(E)-butenyl 4-diphosphate + H+ + NADPH <=> Dimethylallyl diphosphate + H2O + NADP+  (cytoplasm)
   Genes: Paeniclostridium_sordellii_CBA7122__.RAST.CDS.1855
   MetaNetX MNXR71767

9. 1-hydroxy-2-methyl-2-(E)-butenyl 4-diphosphate reductase (ipdp) (IPDPS), EC 1.17.1.2
   1-hydroxy-2-methyl-2-(E)-butenyl 4-diphosphate + H+ + NADH => H2O + Isopentenyl diphosphate + NAD+  (cytoplasm)
   Genes: Paeniclostridium_sordellii_CBA7122__.RAST.CDS.1855
   MetaNetX MNXR55660

10. geranylgeranyltranstransferase (GGTT), EC 2.5.1.81
   2-trans,6-trans,10-trans-geranylgeranyl diphosphate(3-) + Isopentenyl diphosphate => all-trans-Pentaprenyl diphosphate + Diphosphate  (cytoplasm)
   Genes: Paeniclostridium_sordellii_CBA7122__.RAST.CDS.356 or Paeniclostridium_sordellii_CBA7122__.RAST.CDS.268
   MetaNetX MNXR71442

11. trans-pentaprenyltranstransferase (PPTT), EC 2.5.1.90
   Isopentenyl diphosphate + all-trans-Pentaprenyl diphosphate => all-trans-Hexaprenyl diphosphate + Diphosphate  (cytoplasm)
   Genes: Paeniclostridium_sordellii_CBA7122__.RAST.CDS.268 or Paeniclostridium_sordellii_CBA7122__.RAST.CDS.356
   MetaNetX MNXR74519

12. trans-hexaprenyltranstransferase (HEXTT), EC 2.5.1.30
   all-trans-Hexaprenyl diphosphate + Isopentenyl diphosphate => all-trans-Heptaprenyl diphosphate + Diphosphate  (cytoplasm)
   Genes: (Paeniclostridium_sordellii_CBA7122__.RAST.CDS.268 or Paeniclostridium_sordellii_CBA7122__.RAST.CDS.356) and unknown gene
   MetaNetX MNXR69238

13. all-trans-Heptaprenyltransferase (HETT), EC 2.5.1.90
   all-trans-Heptaprenyl diphosphate + Isopentenyl diphosphate => all-trans-Octaprenyl diphosphate + Diphosphate  (cytoplasm)
   MetaNetX MNXR74518

14. isopentenyl-diphosphateNAD(P)+ oxidoreductase (IPDPS2), EC 1.17.1.2
   1-hydroxy-2-methyl-2-(E)-butenyl 4-diphosphate + H+ + NADPH => H2O + Isopentenyl diphosphate + NADP+  (cytoplasm)
   Genes: Paeniclostridium_sordellii_CBA7122__.RAST.CDS.1855
   MetaNetX MNXR57060